Tetrahydrofolate interconversion in Iocasia frigidifontis

Class: One-carbon metabolism. Proteins placed by automatic annotation (unreviewed entries).

Member: glycine hydroxymethyltransferase (EC 2.1.2.1). Genes: glyA (GM661_03090, A0A8A7K5I6)
  (6R)-5,10-methylene-5,6,7,8-tetrahydrofolate + glycine + H2O = (6S)-5,6,7,8-tetrahydrofolate + L-serine [RHEA:15481]
Member: formate--tetrahydrofolate ligase (EC 6.3.4.3). Genes: fhs (GM661_16050, A0A8A7KIF5)
  (6S)-5,6,7,8-tetrahydrofolate + formate + ATP = (6R)-10-formyltetrahydrofolate + ADP + phosphate [RHEA:20221]
Member: methylenetetrahydrofolate dehydrogenase (NADP(+)) (EC 1.5.1.5); methenyltetrahydrofolate cyclohydrolase (EC 3.5.4.9). Genes: folD (GM661_11310, A0A8A7K9M9)
  (6R)-5,10-methylene-5,6,7,8-tetrahydrofolate + NADP(+) = (6R)-5,10-methenyltetrahydrofolate + NADPH [RHEA:22812]
  (6R)-5,10-methenyltetrahydrofolate + H2O = (6R)-10-formyltetrahydrofolate + H(+) [RHEA:23700]
